Organism: Sedimenticola selenatireducens. Proteins placed by automatic annotation (unreviewed entries).

Sub-pathway: CoA from (R)-pantothenate
Step 1 of 5: pantothenate kinase (EC 2.7.1.33). Genes: coaX (FHP88_01225, A0A557SLU1)
  (R)-pantothenate + ATP = (R)-4'-phosphopantothenate + ADP + H(+) [RHEA:16373]
Step 3 of 5: phosphopantothenoylcysteine decarboxylase (EC 4.1.1.36); phosphopantothenate--cysteine ligase (CTP) (EC 6.3.2.5). Genes: coaBC (FHP88_06390, A0A557SHZ2)
  N-[(R)-4-phosphopantothenoyl]-L-cysteine + H(+) = (R)-4'-phosphopantetheine + CO2 [RHEA:16793]
  (R)-4'-phosphopantothenate + L-cysteine + CTP = N-[(R)-4-phosphopantothenoyl]-L-cysteine + CMP + diphosphate + H(+) [RHEA:19397]
Step 4 of 5: pantetheine-phosphate adenylyltransferase (EC 2.7.7.3). Genes: coaD (FHP88_16155, A0A557S0L6)
  (R)-4'-phosphopantetheine + ATP + H(+) = 3'-dephospho-CoA + diphosphate [RHEA:19801]
Step 5 of 5: dephospho-CoA kinase (EC 2.7.1.24). Genes: coaE (FHP88_15075, A0A557S042)
  3'-dephospho-CoA + ATP = ADP + CoA + H(+) [RHEA:18245]

Pathway: coenzyme A biosynthesis (cofactor biosynthesis) in Sedimenticola selenatireducens.
